Fatty acid elongation (even-chain) in Loxodonta africana
Subsystem of 9785 (GEMsforTrophicLevels), a genome-scale metabolic model of Loxodonta africana. It holds 20 reactions and 16 genes.

reaction | equation | compartment | EC | gene rule | PMID
HMR_2190: Very-Long-Chain 3-Oxoacyl Coenzyme A Synthase | H+ + malonyl-CoA + palmitoyl-CoA -> 3-oxooctadecanoyl-CoA + CO2 + CoA | cytosol | 2.3.1.199 | ELOVL4 or ELOVL3 or ELOVL2 or ELOVL7 or ELOVL5 or ELOVL1 or ELOVL6 | 16564093, 19505953, 17583696, 12032166, 11567032
HMR_2191 | 3-oxooctadecanoyl-CoA + H+ + NADPH -> 3-hydroxyoctadecanoyl-CoA + NADP+ | cytosol | 1.1.1.330 | ENSLAFG00000003439 or ENSLAFG00000030798 | 10479480, 12482854
HMR_2193: Very-Long-Chain (3R)-3-Hydroxyacyl Coenzyme A Dehydratase | 3-hydroxyoctadecanoyl-CoA -> (2E)-octadecenoyl-CoA + H2O | cytosol | 4.2.1.134 | HACD2 or HACD1 or HACD3 or HACD4 or HIGD2A | 16564093, 4379659
HMR_2194 | (2E)-octadecenoyl-CoA + H+ + NADPH -> NADP+ + stearoyl-CoA | cytosol | 1.3.1.93 | TECRL or TECR | 12482854, 10479480
HMR_2201 | H+ + malonyl-CoA + stearoyl-CoA -> 3-oxoeicosanoyl-CoA + CO2 + CoA | cytosol | 2.3.1.199 | ELOVL4 or ELOVL3 or ELOVL2 or ELOVL7 or ELOVL5 or ELOVL1 or ELOVL6 | 10479480
HMR_2202 | 3-oxoeicosanoyl-CoA + H+ + NADPH -> 3-hydroxyeicosanoyl-CoA + NADP+ | cytosol | 1.1.1.330 | ENSLAFG00000003439 or ENSLAFG00000030798 | 10479480
HMR_2203 | 3-hydroxyeicosanoyl-CoA -> (2E)-eicosenoyl-CoA + H2O | cytosol | 4.2.1.134 | HACD2 or HACD1 or HACD3 or HACD4 or HIGD2A | 10479480
HMR_2204 | (2E)-eicosenoyl-CoA + H+ + NADPH -> eicosanoyl-CoA + NADP+ | cytosol | 1.3.1.93 | TECRL or TECR | 10479480
HMR_2205 | eicosanoyl-CoA + H+ + malonyl-CoA -> 3-oxodocosanoyl-CoA + CO2 + CoA | cytosol | 2.3.1.199 | ELOVL4 or ELOVL3 or ELOVL2 or ELOVL7 or ELOVL5 or ELOVL1 or ELOVL6 | 10479480, 19826053
HMR_2208 | 3-oxodocosanoyl-CoA + H+ + NADPH -> 3-hydroxydocosanoyl-CoA + NADP+ | cytosol | 1.1.1.330 | ENSLAFG00000003439 or ENSLAFG00000030798 | 10479480
HMR_2209 | 3-hydroxydocosanoyl-CoA -> (2E)-docosenoyl-CoA + H2O | cytosol | 4.2.1.134 | HACD2 or HACD1 or HACD3 or HACD4 or HIGD2A | 10479480
HMR_2210: Very-Long-Chain Enoyl Coenzyme A Reductase | (2E)-docosenoyl-CoA + H+ + NADPH -> docosanoyl-CoA + NADP+ | cytosol | 1.3.1.93 | TECRL or TECR | 10479480
HMR_2211: Very-Long-Chain 3-Oxoacyl Coenzyme A Synthase | docosanoyl-CoA + H+ + malonyl-CoA -> 3-oxotetracosanoyl-CoA + CO2 + CoA | cytosol | 2.3.1.199 | ELOVL4 or ELOVL3 or ELOVL2 or ELOVL7 or ELOVL5 or ELOVL1 or ELOVL6 | 10479480
HMR_2212 | 3-oxotetracosanoyl-CoA + H+ + NADPH -> 3-hydroxytetracosanoyl-CoA + NADP+ | cytosol | 1.1.1.330 | ENSLAFG00000003439 or ENSLAFG00000030798 | 10479480
HMR_2213 | 3-hydroxytetracosanoyl-CoA -> (2E)-tetracosenoyl-CoA + H2O | cytosol | 4.2.1.134 | HACD2 or HACD1 or HACD3 or HACD4 or HIGD2A | 10479480
HMR_2214 | (2E)-tetracosenoyl-CoA + H+ + NADPH -> NADP+ + tetracosanoyl-CoA | cytosol | 1.3.1.93 | TECRL or TECR | 10479480
HMR_2215: Very-Long-Chain 3-Oxoacyl Coenzyme A Synthase | H+ + malonyl-CoA + tetracosanoyl-CoA -> 3-oxohexacosanoyl-CoA + CO2 + CoA | cytosol | 2.3.1.199 | ELOVL4 or ELOVL3 or ELOVL2 or ELOVL7 or ELOVL5 or ELOVL1 or ELOVL6 | 18728184, 16036915
HMR_2217: Very-Long-Chain 3-Oxoacyl Coenzyme A Reductase | 3-oxohexacosanoyl-CoA + H+ + NADPH -> 3-hydroxyhexacosanoyl-CoA + NADP+ | cytosol | 1.1.1.330 | ENSLAFG00000003439 or ENSLAFG00000030798 | -
HMR_2218: Very-Long-Chain (3R)-3-Hydroxyacyl Coenzyme A Dehydratase | 3-hydroxyhexacosanoyl-CoA -> (2E)-hexacosenoyl-CoA + H2O | cytosol | 4.2.1.134 | HACD2 or HACD1 or HACD3 or HACD4 or HIGD2A | -
HMR_2219: Very-Long-Chain Enoyl Coenzyme A Reductase | (2E)-hexacosenoyl-CoA + H+ + NADPH -> hexacosanoyl-CoA + NADP+ | cytosol | 1.3.1.93 | TECRL or TECR | -